Glycerol degradation via glycerol kinase pathway in Phragmitibacter flavus

Class: Polyol metabolism. Proteins placed by automatic annotation (unreviewed entries).

Sub-pathway: sn-glycerol 3-phosphate from glycerol
Step 1 of 1: glycerol kinase (EC 2.7.1.30). Genes: glpK (FEM03_13875, A0A5R8KF83)
  glycerol + ATP = sn-glycerol 3-phosphate + ADP + H(+) [RHEA:21644]
